Polypeptide chain elongation in Methylobacter tundripaludum

Class: Protein biosynthesis. Proteins placed by automatic annotation (unreviewed entries).

Other members. Genes: efpL (B0F88_10958, A0A2S6GXR7), efp (B0F88_102123, A0A2S6H6P0)
